One subsystem of Gut microbiome atlas model msp_0102, a genome-scale metabolic model of unclassified Bacteroides (metagenomic species pangenome msp_0102): 5 reactions.
The model file names no subsystems; reactions are grouped by the subsystem or pathway that their identifiers have in BiGG, VMH, KEGG or MetaCyc, so a group may be only a fragment of its pathway.

1. (S)-3-Hydroxybutanoyl-CoA:NADP+ oxidoreductase, EC 1.1.1.157
   NADPH + H+ + Acetoacetyl-CoA → NADP + (S)-3-Hydroxybutyryl-CoA  (cytosol)

2. 4-Carboxymuconolactone carboxy-lyase, EC 4.1.1.44
   H+ + 4-Carboxymuconolactone ⇌ CO2 + 3-oxoadipate-enol-lactone  (cytosol)

3. 2-Hydroxy-2-hydropyrone-4,6-dicarboxylate:NAD+ 6-oxidoreductase, EC 1.2.1.45
   NAD + 2-Hydroxy-2-hydropyrone-4,6-dicarboxylate → NADH + H+ + 2-Pyrone-4,6-dicarboxylate  (cytosol)

4. 2-Hydroxy-2-hydropyrone-4,6-dicarboxylate:NADP+ 6-oxidoreductase, EC 1.2.1.45
   NADP + 2-Hydroxy-2-hydropyrone-4,6-dicarboxylate ⇌ NADPH + H+ + 2-Pyrone-4,6-dicarboxylate  (cytosol)

5. dicarboxylate 3oxoacyl-coa thiolase (c7:0), EC 2.3.1.-
   CoA + 3-Ketopimelyl-CoA → Acetyl-CoA + Glutaryl-CoA  (cytosol)

Subsystem: Benzoate degradation